GMP biosynthesis in Alkalicoccus saliphilus

Class: Purine metabolism. Proteins placed by automatic annotation (unreviewed entries).

Sub-pathway: GMP from XMP (L-Gln route)
Step 1 of 1: GMP synthase (glutamine-hydrolyzing) (EC 6.3.5.2). Genes: guaA (C6Y45_07280, A0A2T4U7B0)
  XMP + L-glutamine + ATP + H2O = GMP + L-glutamate + AMP + diphosphate + 2 H(+) [RHEA:11680]
